Menaquinone biosynthesis in Citrobacter telavivensis

Class: Quinol/quinone metabolism. Proteins placed by automatic annotation (unreviewed entries).

Sub-pathway: menaquinol from 1,4-dihydroxy-2-naphthoate
Step 1 of 2: 1,4-dihydroxy-2-naphthoate polyprenyltransferase (EC 2.5.1.74). Genes: menA (GBB84_18885, A0A6L5EEP8)
  an all-trans-polyprenyl diphosphate + 1,4-dihydroxy-2-naphthoate + H(+) = a 2-demethylmenaquinol + CO2 + diphosphate [RHEA:26478]
Step 2 of 2: demethylmenaquinone methyltransferase (EC 2.1.1.163); 2-methoxy-6-polyprenyl-1,4-benzoquinol methylase (EC 2.1.1.201). Genes: ubiE (GBB84_22310, A0A6L5EDU0)
  a 2-demethylmenaquinol + S-adenosyl-L-methionine = a menaquinol + S-adenosyl-L-homocysteine + H(+) [RHEA:42640]
  a 2-methoxy-6-(all-trans-polyprenyl)benzene-1,4-diol + S-adenosyl-L-methionine = a 5-methoxy-2-methyl-3-(all-trans-polyprenyl)benzene-1,4-diol + S-adenosyl-L-homocysteine + H(+) [RHEA:28286]

Not placed at a step:
Member: o-succinylbenzoate synthase (EC 4.2.1.113). Genes: menC (GBB84_13210, A0A6L5EAV7)
  (1R,6R)-6-hydroxy-2-succinyl-cyclohexa-2,4-diene-1-carboxylate = 2-succinylbenzoate + H2O [RHEA:10196]
Member: o-succinylbenzoate--CoA ligase (EC 6.2.1.26). Genes: menE (GBB84_13205, A0A6L5E8N3)
  2-succinylbenzoate + ATP + CoA = 2-succinylbenzoyl-CoA + AMP + diphosphate [RHEA:17009]
Member: isochorismate synthase (EC 5.4.4.2). Genes: menF (GBB84_13230, A0A6L5E8P5)
  chorismate = isochorismate [RHEA:18985]
Member: 2-succinyl-5-enolpyruvyl-6-hydroxy-3-cyclohexene-1-carboxylic-acid synthase (EC 2.2.1.9). Genes: menD (GBB84_13225, A0A6L5E970)
  isochorismate + 2-oxoglutarate + H(+) = 5-enolpyruvoyl-6-hydroxy-2-succinyl-cyclohex-3-ene-1-carboxylate + CO2 [RHEA:25593]
Member: 2-succinyl-6-hydroxy-2,4-cyclohexadiene-1-carboxylate synthase (EC 4.2.99.20). Genes: menH (GBB84_13220, A0A6L5EAS0)
  5-enolpyruvoyl-6-hydroxy-2-succinyl-cyclohex-3-ene-1-carboxylate = (1R,6R)-6-hydroxy-2-succinyl-cyclohexa-2,4-diene-1-carboxylate + pyruvate [RHEA:25597]
Member: 1,4-dihydroxy-2-naphthoyl-CoA hydrolase (EC 3.1.2.28). Genes: menI (GBB84_26440, A0A6L5EG22)
  1,4-dihydroxy-2-naphthoyl-CoA + H2O = 1,4-dihydroxy-2-naphthoate + CoA + H(+) [RHEA:26309]
Member: 1,4-dihydroxy-2-naphthoyl-CoA synthase (EC 4.1.3.36). Genes: menB (GBB84_13215, A0A6L5E8U0)
  2-succinylbenzoyl-CoA + H(+) = 1,4-dihydroxy-2-naphthoyl-CoA + H2O [RHEA:26562]
